# RNA processing > RNA splicing > spliceosome-associated non-snRNP MOS4-associated complex (MAC)

Organism: Cyanidioschyzon merolae
Source: MapMan bin assignment (Mercator4 X4, Ensembl Plants 39)

RNA processing > RNA splicing > spliceosome-associated non-snRNP MOS4-associated complex (MAC) > associated components (1):
- CYME_CMG014C (similar to G10 protein)

Identifier: 16.4.5
Parent bin: RNA processing > RNA splicing
Child terms with annotated genes: RNA processing > RNA splicing > spliceosome-associated non-snRNP MOS4-associated complex (MAC) > associated components (1)
